Polypeptide chain elongation in Pseudomonas tritici

Class: Protein biosynthesis. Proteins placed by automatic annotation (unreviewed entries).

Other members. Genes: efp (HU722_0009520, A0A8I0CXR7)
